Pathway: altered Notch signaling pathway
Species: Sus scrofa
Database: Rat Genome Database Pathway Ontology annotations
Description: A Notch signaling pathway that deviates from what its normal course should be. Aberrant Notch signaling pathway has been implicated in a number of human cancers.
Identifier: PW:0000324
Parent terms: is a Notch signaling pathway; is a altered cell-cell signaling pathway; is a altered glycoprotein signaling pathway; is a altered signaling pathway pertinent to development
Child terms with annotated genes: altered Notch signaling pathway involving the main players (4); altered Notch signaling pathway involving the macromolecules modifying the main players (2); altered Notch signaling pathway involving promoters (1)
Evidence codes: ISO sequence orthology

Genes annotated directly (2):
- HEY1 (hes related family bHLH transcription factor with YRPW motif 1): ISO PMID:12548545
- NUMB (NUMB endocytic adaptor protein): ISO PMID:15492044

Further genes annotated to more specific terms (5):
DLL3 JAG1 NOTCH1 NOTCH3 PSEN2
